Organism: Marchantia polymorpha
Source: MapMan bin assignment (MapMan store resource 538)

Genes assigned to this bin (2):
- mapoly0003s0044
- mapoly0186s0003

MapMan bin: Protein biosynthesis > aminoacyl-tRNA synthetase activities > glycine-tRNA ligase
Identifier: 17.2.9
Parent bin: Protein biosynthesis > aminoacyl-tRNA synthetase activities
